Thiamine diphosphate biosynthesis in Runella rosea

Class: Cofactor biosynthesis. Proteins placed by automatic annotation (unreviewed entries).

Sub-pathway: thiamine diphosphate from thiamine phosphate
Step 1 of 1: thiamine-phosphate kinase (EC 2.7.4.16). Genes: thiL (DR864_18900, A0A344TSK6)
  thiamine phosphate + ATP = thiamine diphosphate + ADP [RHEA:15913]
